Organism: Metapseudomonas resinovorans NBRC 106553. Proteins placed by automatic annotation (unreviewed entries).

Sub-pathway: L-leucine from 3-methyl-2-oxobutanoate
Step 1 of 4: 2-isopropylmalate synthase (EC 2.3.3.13). Genes: leuA (PCA10_11530, S6AG28), leuA (PCA10_48500, S6AIT8)
  3-methyl-2-oxobutanoate + acetyl-CoA + H2O = (2S)-2-isopropylmalate + CoA + H(+) [RHEA:21524]
Step 2 of 4: 3-isopropylmalate dehydratase (EC 4.2.1.33). Genes: leuC (PCA10_20060, S6APV0), leuD (PCA10_20070, S6BFA8)
  (2R,3S)-3-isopropylmalate = (2S)-2-isopropylmalate [RHEA:32287]
Step 3 of 4: 3-isopropylmalate dehydrogenase (EC 1.1.1.85). Genes: leuB (PCA10_20090, S6AU08)
  (2R,3S)-3-isopropylmalate + NAD(+) = 4-methyl-2-oxopentanoate + CO2 + NADH [RHEA:32271]
Step 4 of 4: branched-chain-amino-acid transaminase (EC 2.6.1.42). Genes: ilvE (PCA10_52380, S6APE0)
  L-leucine + 2-oxoglutarate = 4-methyl-2-oxopentanoate + L-glutamate [RHEA:18321]
  L-valine + 2-oxoglutarate = 3-methyl-2-oxobutanoate + L-glutamate [RHEA:24813]
  L-isoleucine + 2-oxoglutarate = (S)-3-methyl-2-oxopentanoate + L-glutamate [RHEA:24801]

Pathway: L-leucine biosynthesis (amino-acid biosynthesis) in Metapseudomonas resinovorans NBRC 106553.
